# Streptomycin biosynthesis - Pseudomonas lalucatii
KEGG pathway plau00521
Organism: Pseudomonas lalucatii (Prokaryotes > Bacteria > other Gammaproteobacteria > Pseudomonas)
The steps and any description are KEGG's general ones. This genome's genes are matched to them by orthology.
Only part of this genome's gene assignments is listed here.
Class: Metabolism > Biosynthesis of other secondary metabolites

[Reactions]
* dTDP-4-oxo-6-deoxy-D-glucose <=> dTDP-4-dehydro-beta-L-rhamnose (R06514, EC 5.1.3.13). Catalysed by dTDP-4-dehydrorhamnose 3,5-epimerase: rfbC (I0D68_07830).
* dTDP-4-dehydro-beta-L-rhamnose => dTDP-L-rhamnose. dTDP-L-rhamnose + NADP+ <=> dTDP-4-dehydro-beta-L-rhamnose + NADPH + H+ (R02777, EC 1.1.1.133). Catalysed by dTDP-4-dehydrorhamnose reductase: rfbD (I0D68_07835), I0D68_12340, I0D68_22045.
* D-Glucose 1-phosphate <=> D-Glucose 6-phosphate (R08639, EC 5.4.2.2). Catalysed by phosphomannomutase / phosphoglucomutase: algC (I0D68_08605).
* 1D-myo-Inositol 3-phosphate => myo-Inositol. 1D-myo-Inositol 3-phosphate + H2O <=> myo-Inositol + Orthophosphate (R01187, EC 3.1.3.25). Catalysed by myo-inositol-1(or 4)-monophosphatase: I0D68_14835.
* D-Glucose => D-Glucose 6-phosphate. ATP + D-Glucose <=> ADP + D-Glucose 6-phosphate (R00299, EC 2.7.1.2). Catalysed by glucokinase: I0D68_21800.
